One subsystem of AGORA2 Enterococcus faecalis ERR2221236, a genome-scale metabolic model of Enterococcus faecalis ERR2221236, version 2.01: 61 reactions and 30 genes.

1. 2,3-Cyclic UMP 3-nucleotidohydrolase, EC 3.1.4.16
   2,3-cyclic UMP(1-) + Water → 3-UMP(2-) + proton  (cytosol)
   Genes: ERR2221236.contigs.RAST.CDS.931 or ERR2221236.contigs.RAST.CDS.135
   MetaNetX MNXR34

2. 2,3-Cyclic CMP 3-nucleotidohydrolase, EC 3.1.4.16
   2,3-Cyclic CMP + Water → 3-cmp + proton  (cytosol)
   Genes: ERR2221236.contigs.RAST.CDS.931 or ERR2221236.contigs.RAST.CDS.135
   MetaNetX MNXR35

3. 2,3-Cyclic AMP 3-nucleotidohydrolase, EC 3.1.4.16
   2,3-Cyclic AMP + Water → 3-AMP(2-) + proton  (cytosol)
   Genes: ERR2221236.contigs.RAST.CDS.135 or ERR2221236.contigs.RAST.CDS.931
   MetaNetX MNXR36

4. 2,3-Cyclic GMP 3-nucleotidohydrolase, EC 3.1.4.16
   2,3-Cyclic GMP + Water → 3-GMP + proton  (cytosol)
   Genes: ERR2221236.contigs.RAST.CDS.931 or ERR2221236.contigs.RAST.CDS.135
   MetaNetX MNXR37

5. Adenylate Kinase, EC 2.7.4.3
   AMP + ATP ⇌ 2 ADP  (cytosol)
   Genes: ERR2221236.contigs.RAST.CDS.713
   Rhea 12976; KEGG R00127; MetaNetX MNXR95450

6. adenylate kinase (Inorganic triphosphate), EC 2.7.4.3
   AMP + triphosphate(5-) ⇌ ADP + Diphosphate  (cytosol)
   Genes: ERR2221236.contigs.RAST.CDS.713
   MetaNetX MNXR480

7. Adenylate Cyclase, EC 4.6.1.1
   ATP → 3,5-cyclic AMP(1-) + Diphosphate  (cytosol)
   Genes: ERR2221236.contigs.RAST.CDS.1738 or ERR2221236.contigs.RAST.CDS.1738
   Rhea 15392; KEGG R00089; MetaNetX MNXR95444

8. ADPribose Diphosphatase, EC 3.6.1.13
   ADPribose + Water → AMP + 2 proton + alpha-D-Ribose 5-phosphate  (cytosol)
   Genes: ERR2221236.contigs.RAST.CDS.182
   MetaNetX MNXR95480

9. 3, 5-Bisphosphate Nucleotidase, EC 3.1.3.7, 3.1.3.97
   Water + adenosine 3,5-bismonophosphate(4-) → AMP + hydrogenphosphate  (cytosol)
   Rhea 10043; KEGG R00188; MetaNetX MNXR96321

10. ATPcytidine 5-Phosphotransferase, EC 2.7.1.213, 2.7.1.48
   ATP + Cytidine → ADP + CMP + proton  (cytosol)
   Genes: ERR2221236.contigs.RAST.CDS.235
   Rhea 24677; KEGG R00513; MetaNetX MNXR97041

11. cytidine kinase (GTP), EC 2.7.1.213, 2.7.1.48
   Cytidine + GTP → CMP + GDP + proton  (cytosol)
   Genes: ERR2221236.contigs.RAST.CDS.235
   Rhea 28165; KEGG R00517; MetaNetX MNXR97042

12. Cytidylate Kinase (CMP), EC 2.7.4.14, 2.7.4.25
   ATP + CMP ⇌ ADP + CDP  (cytosol)
   Genes: ERR2221236.contigs.RAST.CDS.2437
   Rhea 11603; KEGG R00512; MetaNetX MNXR97047

13. Nucleoside-Diphosphate Kinase (ATP:CDP), EC 2.7.4.6
   ATP + CDP ⇌ ADP + CTP  (cytosol)
   Genes: ERR2221236.contigs.RAST.CDS.1110
   Rhea 25240; KEGG R00570; MetaNetX MNXR101936

14. ribonucleoside-triphosphate reductase (CTP), EC 1.17.4.2
   CTP + Reduced thioredoxin → dCTP + Water + Oxidized thioredoxin  (cytosol)
   Genes: ERR2221236.contigs.RAST.CDS.1168
   KEGG R02022; MetaNetX MNXR104076

15. Nucleoside-Diphosphate Kinase (ATP:dCDP), EC 2.7.4.6
   ATP + dCDP ⇌ ADP + dCTP  (cytosol)
   Genes: ERR2221236.contigs.RAST.CDS.1110
   Rhea 27681; KEGG R02326; MetaNetX MNXR101939

16. Ribonucleoside-Diphosphate Reductase (CDP), EC 1.17.4.1
   CDP + Reduced thioredoxin → dCDP + Water + Oxidized thioredoxin  (cytosol)
   Genes: ERR2221236.contigs.RAST.CDS.2245 and (ERR2221236.contigs.RAST.CDS.832 or ERR2221236.contigs.RAST.CDS.2243) and ERR2221236.contigs.RAST.CDS.2244
   KEGG R02024; MetaNetX MNXR104064

17. Cytidylate Kinase (dCMP), EC 2.7.4.13, 2.7.4.14, 2.7.4.25
   ATP + dCMP ⇌ ADP + dCDP  (cytosol)
   Genes: ERR2221236.contigs.RAST.CDS.2437
   Rhea 25097; KEGG R01665; MetaNetX MNXR97053

18. Deoxyuridine Kinase (ATP:Deoxyuridine), EC 2.7.1.145, 2.7.1.21
   ATP + Deoxyuridine → ADP + dUMP + proton  (cytosol)
   Genes: ERR2221236.contigs.RAST.CDS.1632
   Rhea 28209; KEGG R02099; MetaNetX MNXR97817

19. Thymidylate Synthase, EC 2.1.1.45
   dUMP + 5,10-Methylenetetrahydrofolate → 7,8-Dihydrofolate + dTMP  (cytosol)
   Genes: ERR2221236.contigs.RAST.CDS.2465
   KEGG R02101; MetaNetX MNXR104889

20. DTMP Kinase, EC 2.7.4.12, 2.7.4.13, 2.7.4.9
   ATP + dTMP → ADP + dTDP  (cytosol)
   Genes: ERR2221236.contigs.RAST.CDS.1178
   Rhea 13520; KEGG R02094; MetaNetX MNXR97804

21. Nucleoside-Diphosphate Kinase (ATP:dTDP), EC 2.7.4.6
   ATP + dTDP ⇌ ADP + dTTP  (cytosol)
   Genes: ERR2221236.contigs.RAST.CDS.1110
   Rhea 27685; KEGG R02093; MetaNetX MNXR101937

22. Deoxyuridine Phosphorylase, EC 2.4.2.1, 2.4.2.2, 2.4.2.3, 2.4.2.4
   Deoxyuridine + hydrogenphosphate ⇌ 2-Deoxy-D-ribose 1-phosphate + uracil  (cytosol)
   Genes: (ERR2221236.contigs.RAST.CDS.751 or ERR2221236.contigs.RAST.CDS.752) or ERR2221236.contigs.RAST.CDS.762
   Rhea 22827; KEGG R02484; MetaNetX MNXR97818

23. Guanylate Kinase (GMP:ATP), EC 2.7.4.8
   ATP + GMP ⇌ ADP + GDP  (cytosol)
   Genes: ERR2221236.contigs.RAST.CDS.1671 or ERR2221236.contigs.RAST.CDS.627
   Rhea 20783; KEGG R00332; MetaNetX MNXR100144

24. GMP Reductase, EC 1.7.1.7
   GMP + 2 proton + Nicotinamide adenine dinucleotide phosphate - reduced → IMP + Nicotinamide adenine dinucleotide phosphate + Ammonium  (cytosol)
   Genes: ERR2221236.contigs.RAST.CDS.1555
   Rhea 17188; KEGG R01134; MetaNetX MNXR100382

25. Adenylosuccinate Synthase, EC 6.3.4.4
   L-aspartate + GTP + IMP → N6-(1,2-Dicarboxyethyl)-AMP + GDP + 2 proton + hydrogenphosphate  (cytosol)
   Genes: ERR2221236.contigs.RAST.CDS.888
   Rhea 15756; KEGG R01135; MetaNetX MNXR95495

26. IMP Dehydrogenase, EC 1.1.1.205
   Water + IMP + Nicotinamide adenine dinucleotide → proton + Nicotinamide adenine dinucleotide - reduced + Xanthosine 5-phosphate  (cytosol)
   Genes: ERR2221236.contigs.RAST.CDS.836
   Rhea 11711; KEGG R01130; MetaNetX MNXR100830

27. 5-Nucleotidase (XMP), EC 3.1.3.5
   Water + Xanthosine 5-phosphate → hydrogenphosphate + xanthosine  (cytosol)
   Genes: ERR2221236.contigs.RAST.CDS.931
   Rhea 28533; KEGG R02719; MetaNetX MNXR102029

28. Purine-Nucleoside Phosphorylase (Xanthosine), EC 2.4.2.-, 2.4.2.1
   hydrogenphosphate + xanthosine ⇌ alpha-D-Ribose 1-phosphate + Xanthine  (cytosol)
   Genes: ERR2221236.contigs.RAST.CDS.751 or ERR2221236.contigs.RAST.CDS.752
   Rhea 27641; KEGG R02297; MetaNetX MNXR103349

29. Purine-Nucleoside Phosphorylase (Adenosine), EC 2.4.2.1
   Adenosine + hydrogenphosphate ⇌ Adenine + alpha-D-Ribose 1-phosphate  (cytosol)
   Genes: ERR2221236.contigs.RAST.CDS.752 or ERR2221236.contigs.RAST.CDS.751
   Rhea 27645; KEGG R01561; MetaNetX MNXR103343

30. adenine deaminase, EC 3.5.4.2
   Adenine + Water + proton → Hypoxanthine + Ammonium  (cytosol)
   Genes: ERR2221236.contigs.RAST.CDS.1868
   Rhea 23691; KEGG R01244; MetaNetX MNXR95443

31. hypoxanthine dehydrogenase, EC 1.17.1.4
   Water + Hypoxanthine + Nicotinamide adenine dinucleotide → proton + Nicotinamide adenine dinucleotide - reduced + Xanthine  (cytosol)
   Genes: ERR2221236.contigs.RAST.CDS.1647 or ERR2221236.contigs.RAST.CDS.1647
   Rhea 24673; KEGG R01768; MetaNetX MNXR100747

32. Xanthosine hydrolase, EC 3.2.2.8
   Water + xanthosine → D-ribose + Xanthine  (cytosol)
   Genes: ERR2221236.contigs.RAST.CDS.550
   MetaNetX MNXR70077

33. Inosine hydrolase, EC 3.2.2.8
   Water + Inosine → Hypoxanthine + D-ribose  (cytosol)
   Genes: ERR2221236.contigs.RAST.CDS.550
   MetaNetX MNXR69281

34. Nucleoside-Diphosphate Kinase (ATP:GDP), EC 2.7.4.6
   ATP + GDP ⇌ ADP + GTP  (cytosol)
   Genes: ERR2221236.contigs.RAST.CDS.1110
   Rhea 27689; KEGG R00330; MetaNetX MNXR96119

35. Nucleoside-Diphosphate Kinase (ATP:UDP), EC 2.7.4.6
   ATP + UDP ⇌ ADP + UTP  (cytosol)
   Genes: ERR2221236.contigs.RAST.CDS.1110
   Rhea 25101; KEGG R00156; MetaNetX MNXR101935

36. CTP Synthase (NH3), EC 6.3.4.2
   ATP + Ammonium + UTP → ADP + CTP + 2 proton + hydrogenphosphate  (cytosol)
   Genes: ERR2221236.contigs.RAST.CDS.1936
   Rhea 16600; KEGG R00571; MetaNetX MNXR96944

37. UTPcytidine 5-phosphotransferase, EC 2.7.1.48
   Cytidine + UTP → CMP + proton + UDP  (cytosol)
   Genes: ERR2221236.contigs.RAST.CDS.235
   MetaNetX MNXR73672

38. ribonucleoside-triphosphate reductase (UTP), EC 1.17.4.2
   Reduced thioredoxin + UTP → dUTP + Water + Oxidized thioredoxin  (cytosol)
   Genes: ERR2221236.contigs.RAST.CDS.1168
   KEGG R02023; MetaNetX MNXR104079

39. Nucleoside-Diphosphate Kinase (ATP:dUDP), EC 2.7.4.6
   ATP + dUDP ⇌ ADP + dUTP  (cytosol)
   Genes: ERR2221236.contigs.RAST.CDS.1110
   Rhea 28585; KEGG R02331; MetaNetX MNXR101938

40. 5-Nucleotidase (AMP), EC 3.1.3.5
   AMP + Water → Adenosine + hydrogenphosphate  (cytosol)
   Genes: ERR2221236.contigs.RAST.CDS.931
   Rhea 29378; KEGG R00183; MetaNetX MNXR102037

41. 5-Nucleotidase (GMP), EC 3.1.3.5
   GMP + Water → Guanosine + hydrogenphosphate  (cytosol)
   Genes: ERR2221236.contigs.RAST.CDS.931
   Rhea 27717; KEGG R01227; MetaNetX MNXR100381

42. Guanosine ribohydrolase, EC 3.2.2.1
   Guanosine + Water → Guanine + D-ribose  (cytosol)
   Genes: ERR2221236.contigs.RAST.CDS.550
   MetaNetX MNXR69180

43. Ribonucleoside-Diphosphate Reductase (ADP), EC 1.17.4.1
   ADP + Reduced thioredoxin → dADP + Water + Oxidized thioredoxin  (cytosol)
   Genes: ERR2221236.contigs.RAST.CDS.2245 and (ERR2221236.contigs.RAST.CDS.2243 or ERR2221236.contigs.RAST.CDS.832) and ERR2221236.contigs.RAST.CDS.2244
   KEGG R02017; MetaNetX MNXR104060

44. guanylate kinase (GMPdATP), EC 2.7.4.8
   dATP + GMP ⇌ dADP + GDP  (cytosol)
   Genes: ERR2221236.contigs.RAST.CDS.627 or ERR2221236.contigs.RAST.CDS.1671
   MetaNetX MNXR69139

45. Nucleoside-Diphosphate Kinase (ATP:dADP), EC 2.7.4.6
   ATP + dADP ⇌ ADP + dATP  (cytosol)
   Genes: ERR2221236.contigs.RAST.CDS.1110
   Rhea 27677; KEGG R01137; MetaNetX MNXR101940

46. ATP:AMP Phosphotransferase Ec:2.7.4.11
   ATP + dAMP(2-) ⇌ ADP + dADP  (cytosol)
   Genes: ERR2221236.contigs.RAST.CDS.713
   MetaNetX MNXR68634

47. Ribonucleoside-Diphosphate Reductase (GDP), EC 1.17.4.1
   GDP + Reduced thioredoxin → dGDP + Water + Oxidized thioredoxin  (cytosol)
   Genes: ERR2221236.contigs.RAST.CDS.2244 and (ERR2221236.contigs.RAST.CDS.832 or ERR2221236.contigs.RAST.CDS.2243) and ERR2221236.contigs.RAST.CDS.2245
   KEGG R02019; MetaNetX MNXR104062

48. Deoxyguanylate Kinase (dGMP:ATP), EC 2.7.4.12, 2.7.4.13, 2.7.4.8
   ATP + dGMP ⇌ ADP + dGDP  (cytosol)
   Genes: ERR2221236.contigs.RAST.CDS.1671 or ERR2221236.contigs.RAST.CDS.627
   Rhea 12700; KEGG R02090; MetaNetX MNXR97320

49. Nucleoside-Diphosphate Kinase (ATP:dGDP), EC 2.7.4.6
   ATP + dGDP ⇌ ADP + dGTP  (cytosol)
   Genes: ERR2221236.contigs.RAST.CDS.1110
   Rhea 27693; KEGG R01857; MetaNetX MNXR96118

50. Ribonucleoside-Diphosphate Reductase (UDP), EC 1.17.4.1
   Reduced thioredoxin + UDP → dUDP + Water + Oxidized thioredoxin  (cytosol)
   Genes: (ERR2221236.contigs.RAST.CDS.832 or ERR2221236.contigs.RAST.CDS.2243) and ERR2221236.contigs.RAST.CDS.2245 and ERR2221236.contigs.RAST.CDS.2244
   KEGG R02018; MetaNetX MNXR104066

51. ribonucleoside-triphosphate reductase (ATP), EC 1.17.4.2
   ATP + Reduced thioredoxin → dATP + Water + Oxidized thioredoxin  (cytosol)
   Genes: ERR2221236.contigs.RAST.CDS.1168
   KEGG R02014; MetaNetX MNXR104070

52. ribonucleoside-triphosphate reductase (GTP), EC 1.17.4.2
   GTP + Reduced thioredoxin → dGTP + Water + Oxidized thioredoxin  (cytosol)
   Genes: ERR2221236.contigs.RAST.CDS.1168
   KEGG R02020; MetaNetX MNXR104073

53. Thymidine Kinase (ATP:Thymidine), EC 2.7.1.145, 2.7.1.21
   ATP + Thymidine → ADP + dTMP + proton  (cytosol)
   Genes: ERR2221236.contigs.RAST.CDS.1632
   KEGG R01567; MetaNetX MNXR104885

54. uridylate kinase (UMP), EC 2.7.4.22
   ATP + UMP → ADP + UDP  (cytosol)

55. ITPcytidine 5-phosphotransferase, EC 2.7.4.14
   Cytidine + ITP(3-) → CMP + proton + IDP(3-)  (cytosol)
   Genes: ERR2221236.contigs.RAST.CDS.2437
   MetaNetX MNXR73711

56. Nucleoside-Diphosphate Kinase (ATP:IDP), EC 2.7.4.6
   ATP + IDP(3-) ⇌ ADP + ITP(3-)  (cytosol)
   Genes: ERR2221236.contigs.RAST.CDS.1110
   Rhea 30350; KEGG R00722; MetaNetX MNXR101941

57. Deoxyadenosine Deaminase, EC 3.5.4.4
   2-deoxyadenosine + Water + proton → Deoxyinosine + Ammonium  (cytosol)
   Genes: ERR2221236.contigs.RAST.CDS.764
   Rhea 28193; KEGG R02556; MetaNetX MNXR97076

58. Deoxyadenosine Kinase, EC 2.7.1.145, 2.7.1.74, 2.7.1.76
   ATP + 2-deoxyadenosine → ADP + dAMP(2-) + proton  (cytosol)
   Genes: ERR2221236.contigs.RAST.CDS.2122 and ERR2221236.contigs.RAST.CDS.2122
   Rhea 23455; KEGG R02089; MetaNetX MNXR97079

59. 5-Nucleotidase (dAMP), EC 3.1.3.5, 3.1.3.89
   dAMP(2-) + Water → 2-deoxyadenosine + hydrogenphosphate  (cytosol)
   Genes: ERR2221236.contigs.RAST.CDS.931
   Rhea 29374; KEGG R02088; MetaNetX MNXR102036

60. 5-Nucleotidase (dGMP), EC 3.1.3.5, 3.1.3.89
   dGMP + Water → Deoxyguanosine + hydrogenphosphate  (cytosol)
   Genes: ERR2221236.contigs.RAST.CDS.931
   Rhea 29382; KEGG R01968; MetaNetX MNXR102038

61. ATP:Deoxyguanosine 5-Phosphotransferase, EC 2.7.1.113
   ATP + Deoxyguanosine → ADP + dGMP + proton  (cytosol)
   Genes: ERR2221236.contigs.RAST.CDS.2122 and ERR2221236.contigs.RAST.CDS.2122
   MetaNetX MNXR1527

Subsystem: Nucleotide interconversion